Organism: Stutzerimonas degradans. Proteins placed by automatic annotation (unreviewed entries).

Sub-pathway: protein N(6)-(lipoyl)lysine from octanoyl-[acyl-carrier-protein]
Step 1 of 2: lipoyl(octanoyl) transferase (EC 2.3.1.181). Genes: lipB (CXK95_05400, A0A8E2QEF2)
  octanoyl-[ACP] + L-lysyl-[protein] = N(6)-octanoyl-L-lysyl-[protein] + holo-[ACP] + H(+) [RHEA:17665]
Step 2 of 2: lipoyl synthase (EC 2.8.1.8). Genes: lipA (CXK95_05395, A0A4V1GTZ3)
  [[Fe-S] cluster scaffold protein carrying a second [4Fe-4S](2+) cluster] + N(6)-octanoyl-L-lysyl-[protein] + 2 oxidized [2Fe-2S]-[ferredoxin] + 2 S-adenosyl-L-methionine + 4 H(+) = [[Fe-S] cluster scaffold protein] + N(6)-[(R)-dihydrolipoyl]-L-lysyl-[protein] + 4 Fe(3+) + 2 hydrogen sulfide + 2 5'-deoxyadenosine + 2 L-methionine + 2 reduced [2Fe-2S]-[ferredoxin] [RHEA:16585]

Pathway: protein lipoylation via endogenous pathway (protein modification) in Stutzerimonas degradans.
